L-serine biosynthesis in Sphaerotilus mobilis

Class: Amino-acid biosynthesis. Proteins placed by automatic annotation (unreviewed entries).

Sub-pathway: L-serine from 3-phospho-D-glycerate
Step 2 of 3: phosphoserine transaminase (EC 2.6.1.52). Genes: serC (EV685_2570, A0A4Q7LHN3)
  O-phospho-L-serine + 2-oxoglutarate = 3-phosphooxypyruvate + L-glutamate [RHEA:14329]
  4-(phosphooxy)-L-threonine + 2-oxoglutarate = (R)-3-hydroxy-2-oxo-4-phosphooxybutanoate + L-glutamate [RHEA:16573]
Step 3 of 3: phosphoserine phosphatase (EC 3.1.3.3). Genes: EV685_1131 (A0A4Q7LR09)
  O-phospho-D-serine + H2O = D-serine + phosphate [RHEA:24873]
  O-phospho-L-serine + H2O = L-serine + phosphate [RHEA:21208]
